# Photosynthesis > photophosphorylation > photosystem II > PS-II complex > reaction center complex

Organism: Eucalyptus grandis
Source: MapMan bin assignment (PLAZA 5.0)

Photosynthesis > photophosphorylation > photosystem II > PS-II complex > reaction center complex > cytochrome b559 heterodimer (1):
Eucgr.G02234

Identifier: 1.1.1.2.1
Parent bin: Photosynthesis > photophosphorylation > photosystem II > PS-II complex
Child terms with annotated genes: Photosynthesis > photophosphorylation > photosystem II > PS-II complex > reaction center complex > cytochrome b559 heterodimer (1)
